# Bacterial secretion system - Arachidicoccus ginsenosidimutans
KEGG pathway arb03070
Organism: Arachidicoccus ginsenosidimutans (Prokaryotes > Bacteria > Bacteroidota > Arachidicoccus)
Genes are placed on KEGG's reference pathway by orthology. The organism may not use every step.
Only part of this genome's gene assignments is listed here.
Class: Environmental Information Processing > Membrane transport

Gram-negative bacteria secrete a wide range of proteins whose functions include biogenesis of organelles, such as pilli and flagella, nutrient acquisition, virulence, and efflux of drugs and other toxins. Six distinct secretion systems have been shown to mediate protein export through the inner and outer membranes of Gram-negative bacteria. These pathways are highly conserved throughout the Gram-negative bacterial species. In Gram-positive bacteria, secreted proteins are commonly translocated across the single membrane by the Sec pathway or the two-arginine (Tat) pathway.

## Genes
A9P82_15070: signal recognition particle protein [K03106; EC 3.6.5.4]
A9P82_00560: hypothetical protein [K12340]
A9P82_07705: hypothetical protein [K12340]
A9P82_09035: transporter [K12340]
A9P82_10715: transporter [K12340]
A9P82_11690: hypothetical protein [K12340]
A9P82_13790: hypothetical protein [K12340]
A9P82_14905: transporter [K12340]
